TYRO3: predicted functional interactions
Reactome functional interaction network. Organism: Homo sapiens.

TYRO3 has a predicted functional interaction (classifier score) with AXL (0.96), EPHA2 (0.92), MET (0.93), RET (0.89), SRC (0.89).